Pathway: Valine, leucine and isoleucine biosynthesis - Azospirillum humicireducens
KEGG pathway ahu00290
Organism: Azospirillum humicireducens (Prokaryotes > Bacteria > Alphaproteobacteria > Azospirillum)
Projected from a reference pathway through KEGG orthologs, so not all of it need apply to this organism.
Class: Metabolism > Amino acid metabolism

Valine/isoleucine biosynthesis, pyruvate => valine / 2-oxobutanoate => isoleucine (module M00019, complete in this genome)
(1) Pyruvate => (S)-2-Acetolactate. (S)-2-Acetolactate + CO2 <=> 2 Pyruvate (R00226, EC 2.2.1.6). Catalysed by acetolactate synthase I/II/III large subunit: A6A40_08735; acetolactate synthase I/III small subunit: A6A40_08730.
(2) (S)-2-Acetolactate <=> 3-Hydroxy-3-methyl-2-oxobutanoic acid (R05071, EC 1.1.1.86). Catalysed by ketol-acid reductoisomerase: A6A40_08725.
(3) 3-Hydroxy-3-methyl-2-oxobutanoic acid <=> (R)-2,3-Dihydroxy-3-methylbutanoate. (R)-2,3-Dihydroxy-3-methylbutanoate + NADP+ <=> 3-Hydroxy-3-methyl-2-oxobutanoic acid + NADPH + H+ (R04440, EC 1.1.1.86). Catalysed by ketol-acid reductoisomerase: A6A40_08725.
- Alternative to steps 2-3: (S)-2-Acetolactate => (R)-2,3-Dihydroxy-3-methylbutanoate. (R)-2,3-Dihydroxy-3-methylbutanoate + NADP+ <=> (S)-2-Acetolactate + NADPH + H+ (R04439, EC 1.1.1.86). Catalysed by ketol-acid reductoisomerase: A6A40_08725.
(4) (R)-2,3-Dihydroxy-3-methylbutanoate => 3-Methyl-2-oxobutanoic acid. (R)-2,3-Dihydroxy-3-methylbutanoate <=> 3-Methyl-2-oxobutanoic acid + H2O (R04441, EC 4.2.1.9). Catalysed by dihydroxy-acid dehydratase: A6A40_26220.
(5) 3-Methyl-2-oxobutanoic acid => L-Valine. L-Valine + 2-Oxoglutarate <=> 3-Methyl-2-oxobutanoic acid + L-Glutamate (R01214, EC 2.6.1.42). Catalysed by branched-chain amino acid aminotransferase: A6A40_11205, A6A40_19075, A6A40_28125.
(6) New starting compound: 2-Oxobutanoate => (S)-2-Aceto-2-hydroxybutanoate. Pyruvate + 2-Oxobutanoate <=> (S)-2-Aceto-2-hydroxybutanoate + CO2 (R08648, EC 2.2.1.6). Catalysed by acetolactate synthase I/II/III large subunit: A6A40_08735; acetolactate synthase I/III small subunit: A6A40_08730.
(7) (S)-2-Aceto-2-hydroxybutanoate <=> (R)-3-Hydroxy-3-methyl-2-oxopentanoate (R05069, EC 1.1.1.86). Catalysed by ketol-acid reductoisomerase: A6A40_08725.
(8) (R)-3-Hydroxy-3-methyl-2-oxopentanoate <=> (R)-2,3-Dihydroxy-3-methylpentanoate. (R)-2,3-Dihydroxy-3-methylpentanoate + NADP+ <=> (R)-3-Hydroxy-3-methyl-2-oxopentanoate + NADPH + H+ (R05068, EC 1.1.1.86). Catalysed by ketol-acid reductoisomerase: A6A40_08725.
(9) (R)-2,3-Dihydroxy-3-methylpentanoate => (S)-3-Methyl-2-oxopentanoic acid. (R)-2,3-Dihydroxy-3-methylpentanoate <=> (S)-3-Methyl-2-oxopentanoic acid + H2O (R05070, EC 4.2.1.9). Catalysed by dihydroxy-acid dehydratase: A6A40_26220.
(10) (S)-3-Methyl-2-oxopentanoic acid => L-Isoleucine. L-Isoleucine + 2-Oxoglutarate <=> (S)-3-Methyl-2-oxopentanoic acid + L-Glutamate (R02199, EC 2.6.1.42). Catalysed by branched-chain amino acid aminotransferase: A6A40_11205, A6A40_19075, A6A40_28125.

Leucine biosynthesis, 2-oxoisovalerate => 2-oxoisocaproate (module M00432, complete in this genome)
(1) 3-Methyl-2-oxobutanoic acid + Acetyl-CoA => alpha-Isopropylmalate. alpha-Isopropylmalate + CoA <=> Acetyl-CoA + 3-Methyl-2-oxobutanoic acid + H2O (R01213, EC 2.3.3.13). Catalysed by 2-isopropylmalate synthase: leuA (A6A40_08950), A6A40_09900.
(2) alpha-Isopropylmalate <=> (2R,3S)-3-Isopropylmalate. alpha-Isopropylmalate <=> 2-Isopropylmaleate + H2O (R03968, EC 4.2.1.33). Catalysed by 3-isopropylmalate/(R)-2-methylmalate dehydratase large subunit: leuC (A6A40_09825), A6A40_15280, leuC (A6A40_21935); 3-isopropylmalate/(R)-2-methylmalate dehydratase small subunit: leuD (A6A40_02980), A6A40_15285, leuD (A6A40_21940). Then: (2R,3S)-3-Isopropylmalate <=> 2-Isopropylmaleate + H2O (R04001, EC 4.2.1.33). Catalysed by 3-isopropylmalate/(R)-2-methylmalate dehydratase large subunit: leuC, A6A40_15280; 3-isopropylmalate/(R)-2-methylmalate dehydratase small subunit: leuD, A6A40_15285.
(3) (2R,3S)-3-Isopropylmalate => 4-Methyl-2-oxopentanoate. (2R,3S)-3-Isopropylmalate + NAD+ <=> (2S)-2-Isopropyl-3-oxosuccinate + NADH + H+ (R04426, EC 1.1.1.85). Catalysed by 3-isopropylmalate dehydrogenase: leuB (A6A40_02985). Then: 4-Methyl-2-oxopentanoate + CO2 <=> (2S)-2-Isopropyl-3-oxosuccinate (R01652). Non-enzymatic.

Isoleucine biosynthesis, pyruvate => 2-oxobutanoate (module M00535, partly present)
(1) Pyruvate => (R)-2-Methylmalate. Reaction R07399. No gene is listed for this step.
(2) (R)-2-Methylmalate => 2-Methylmaleate. (R)-2-Methylmalate <=> 2-Methylmaleate + H2O (R03896, EC 4.2.1.35). Catalysed by 3-isopropylmalate/(R)-2-methylmalate dehydratase large subunit: leuC, A6A40_15280; 3-isopropylmalate/(R)-2-methylmalate dehydratase small subunit: leuD, A6A40_15285.
(3) 2-Methylmaleate => D-erythro-3-Methylmalate. 2-Methylmaleate + H2O <=> D-erythro-3-Methylmalate (R03898, EC 4.2.1.35). Catalysed by 3-isopropylmalate/(R)-2-methylmalate dehydratase large subunit: leuC, A6A40_15280; 3-isopropylmalate/(R)-2-methylmalate dehydratase small subunit: leuD, A6A40_15285.
(4) D-erythro-3-Methylmalate => 2-Oxobutanoate. 2-Oxobutanoate + CO2 + NADH + H+ <=> D-erythro-3-Methylmalate + NAD+ (R00994, EC 1.1.1.85). Catalysed by 3-isopropylmalate dehydrogenase: leuB.

Further reactions
- L-Threonine => 2-Oxobutanoate. L-Threonine <=> 2-Oxobutanoate + Ammonia (R00996, EC 4.3.1.19). Catalysed by threonine dehydratase: A6A40_24775, A6A40_29285; L-serine/L-threonine ammonia-lyase: A6A40_19220.
- L-Leucine <=> 4-Methyl-2-oxopentanoate. L-Leucine + 2-Oxoglutarate <=> 4-Methyl-2-oxopentanoate + L-Glutamate (R01090, EC 2.6.1.42). Catalysed by branched-chain amino acid aminotransferase: A6A40_11205, A6A40_19075, A6A40_28125.

Modules complete in this genome
- Valine/isoleucine biosynthesis, pyruvate => valine / 2-oxobutanoate => isoleucine (M00019)
- Isoleucine biosynthesis, threonine => 2-oxobutanoate => isoleucine (M00570)
- Leucine biosynthesis, 2-oxoisovalerate => 2-oxoisocaproate (M00432)
